MapMan bin: Amino acid metabolism > biosynthesis > glutamate family > glutamate-derived amino acids > gamma-aminobutyrate (GABA)
Species: Brachypodium distachyon
Database: MapMan bin assignment (PLAZA 5.0)
Identifier: 4.1.1.1.3
Parent bin: Amino acid metabolism > biosynthesis > glutamate family > glutamate-derived amino acids
Child terms with annotated genes: Amino acid metabolism > biosynthesis > glutamate family > glutamate-derived amino acids > gamma-aminobutyrate (GABA) > glutamate decarboxylase (5)

Amino acid metabolism > biosynthesis > glutamate family > glutamate-derived amino acids > gamma-aminobutyrate (GABA) > glutamate decarboxylase (5):
- LOC100827187 (glutamate decarboxylase)
- LOC100832399 (glutamate decarboxylase 2)
- LOC100831298 (glutamate decarboxylase 1)
- LOC100832185 (glutamate decarboxylase 1)
- LOC100831497 (glutamate decarboxylase)
